Organism: Setaria viridis
Source: MapMan bin assignment (PLAZA 5.0)

Genes assigned to this bin (4):
- LOC117833144 (F-box/kelch-repeat protein At2g44130)
- LOC117842832 (F-box/kelch-repeat protein At1g80440)
- LOC117851290 (F-box/kelch-repeat protein At1g80440)
- LOC117857872 (F-box/kelch-repeat protein At2g44130)

MapMan bin: Secondary metabolism > phenolics > p-coumaroyl-CoA biosynthesis > phenylalanine ammonia lyase activity > substrate adaptor of regulatory SCF ubiquitin ligase (KFB-PAL)
Identifier: 9.2.1.1.2
Parent bin: Secondary metabolism > phenolics > p-coumaroyl-CoA biosynthesis > phenylalanine ammonia lyase activity
